Organism: Manihot esculenta
Source: PlantRegMap
Method: promoter motif matches that lie in conserved elements or pass the FunTFBS conservation filter

Targets with a functional binding site (FunTFBS) (10):
Manes.14G085900 Manes.11G029100 Manes.01G017900 Manes.01G267100 Manes.01G141600 Manes.14G092700 Manes.02G079700 Manes.02G193700 Manes.09G110200 Manes.07G010600

Targets with a motif in a conserved element (134):
Manes.01G010700, Manes.01G024200, Manes.01G028900, Manes.01G065400, Manes.01G078300, Manes.01G105800, Manes.01G213800, Manes.01G216600, Manes.01G240600, Manes.01G247400, Manes.01G257100, Manes.02G015000, Manes.02G031900, Manes.02G085500, Manes.02G094900, Manes.02G143800, Manes.02G189000, Manes.02G193600, Manes.03G025300, Manes.03G055400, Manes.03G060500, Manes.03G126900, Manes.03G176300, Manes.04G002900, Manes.04G020300,
Manes.04G020500, Manes.04G020600, Manes.04G061900, Manes.04G080900, Manes.04G149200, Manes.04G164200, Manes.05G014700, Manes.05G075600, Manes.05G076700, Manes.05G108700, Manes.05G117600, Manes.05G149700, Manes.05G191600, Manes.06G035900, Manes.06G060900, Manes.06G072300, Manes.06G093300, Manes.06G166500, Manes.07G006300, Manes.07G015800, Manes.07G061700, Manes.07G103000, Manes.08G031800, Manes.08G066700, Manes.08G081500,
Manes.08G092500, Manes.08G119600, Manes.08G126200, Manes.08G139300, Manes.08G172200, Manes.09G081100, Manes.09G094900, Manes.09G114700, Manes.09G180100, Manes.10G005900, Manes.10G017800, Manes.10G021900, Manes.10G080000, Manes.10G109800, Manes.10G139100, Manes.10G140700, Manes.10G144600, Manes.11G006300, Manes.11G010700, Manes.11G014900, Manes.11G142300, Manes.11G145600, Manes.11G145700, Manes.11G149700, Manes.11G161900,
Manes.12G007600, Manes.12G007700, Manes.12G012100, Manes.12G041800, Manes.12G091900, Manes.12G129800, Manes.13G012700, Manes.13G024300, Manes.13G026400, Manes.13G036700, Manes.13G045100, Manes.13G072900, Manes.13G080200, Manes.13G106100, Manes.13G134400, Manes.14G001100, Manes.14G001200, Manes.14G002800, Manes.14G002900, Manes.14G009800, Manes.14G046400, Manes.14G077600, Manes.14G078500, Manes.14G081000, Manes.14G100600,
Manes.14G105500, Manes.14G170100, Manes.14G172500, Manes.15G020900, Manes.15G023200, Manes.15G030500, Manes.15G069600, Manes.15G117800, Manes.15G129600, Manes.15G148900, Manes.15G189700, Manes.16G011600, Manes.16G025300, Manes.16G050600, Manes.16G053400, Manes.16G116300, Manes.17G027300, Manes.17G035800, Manes.17G048200, Manes.17G068100, Manes.17G082400, Manes.17G099200, Manes.18G003900, Manes.18G005700, Manes.18G067800,
Manes.18G072600, Manes.18G142600, Manes.S001800, Manes.S043000, Manes.S070500, Manes.S091900, Manes.S093900, Manes.S095400, Manes.S104500

Regulon: Manes.02G006700 targets
